A KEGG organism pathway
Organism: Granulibacter bethesdensis NIH3.1 (Prokaryotes > Bacteria > Alphaproteobacteria > Granulibacter)
Derived from the reference map by orthology, which does not show that the pathway is active here.

[Reactions]
L-Leucine <=> 4-Methyl-2-oxopentanoate. L-Leucine + 2-Oxoglutarate <=> 4-Methyl-2-oxopentanoate + L-Glutamate (R01090, EC 2.6.1.42). Catalysed by branched-chain amino acid aminotransferase: GbCGDNIH3_0739, GbCGDNIH3_0761.
Enzyme N6-(dihydrolipoyl)lysine => Enzyme N6-(lipoyl)lysine. Enzyme N6-(dihydrolipoyl)lysine + NAD+ <=> Enzyme N6-(lipoyl)lysine + NADH + H+ (R07618, EC 1.8.1.4). Catalysed by dihydrolipoyl dehydrogenase: GbCGDNIH3_1187, GbCGDNIH3_2066.
Acetyl-CoA <=> Acetoacetyl-CoA. 2 Acetyl-CoA <=> CoA + Acetoacetyl-CoA (R00238, EC 2.3.1.9). Catalysed by acetyl-CoA C-acetyltransferase: GbCGDNIH3_0447.
L-Valine <=> 3-Methyl-2-oxobutanoic acid. L-Valine + 2-Oxoglutarate <=> 3-Methyl-2-oxobutanoic acid + L-Glutamate (R01214, EC 2.6.1.42). Catalysed by branched-chain amino acid aminotransferase: GbCGDNIH3_0739, GbCGDNIH3_0761.
2-Methyl-3-oxopropanoate => Propanoyl-CoA. 2-Methyl-3-oxopropanoate + CoA + NAD+ <=> Propanoyl-CoA + CO2 + NADH + H+ (R00922, EC 1.2.1.27). Catalysed by malonate-semialdehyde dehydrogenase (acetylating) / methylmalonate-semialdehyde dehydrogenase: GbCGDNIH3_1608a.
L-Isoleucine <=> (S)-3-Methyl-2-oxopentanoic acid. L-Isoleucine + 2-Oxoglutarate <=> (S)-3-Methyl-2-oxopentanoic acid + L-Glutamate (R02199, EC 2.6.1.42). Catalysed by branched-chain amino acid aminotransferase: GbCGDNIH3_0739, GbCGDNIH3_0761.

Name of this pathway: Valine, leucine and isoleucine degradation - Granulibacter bethesdensis NIH3.1
KEGG pathway gbc00280
Class: Metabolism > Amino acid metabolism
